# Nitrogen metabolism - Campylobacter peloridis
KEGG pathway cpel00910
Organism: Campylobacter peloridis (Prokaryotes > Bacteria > Campylobacterota > Campylobacter)
Derived from the reference map by orthology, which does not show that the pathway is active here.
Class: Metabolism > Energy metabolism

[Dissimilatory nitrate reduction, nitrate => ammonia (module M00530, complete in this genome)]
1. Nitrate => Nitrite. Nitrite + Acceptor + H2O <=> Nitrate + Reduced acceptor (R00798, EC 1.7.99.-). Catalysed by nitrate reductase (cytochrome): napA (CPEL_1122); nitrate reductase (cytochrome), electron transfer subunit: napB (CPEL_1119). Alternatively: 2 Ferrocytochrome + Nitrate <=> 2 Ferricytochrome + Nitrite + H2O (R03071, EC 1.9.6.1). Catalysed by nitrate reductase (cytochrome): napA.
2. Nitrite => Ammonia. Ammonia + 2 H2O + 6 Ferricytochrome c <=> Nitrite + 6 Ferrocytochrome c + 6 H+ (R05712, EC 1.7.2.2). Catalysed by nitrite reductase (cytochrome c-552): nrfA (CPEL_1128); cytochrome c nitrite reductase small subunit: nrfH (CPEL_1127).

[Further reactions]
  Ammonia => L-Glutamine. ATP + L-Glutamate + Ammonia <=> ADP + Orthophosphate + L-Glutamine (R00253, EC 6.3.1.2). Catalysed by glutamine synthetase: glnA (CPEL_1110).
  L-Glutamate <=> Ammonia. L-Glutamate + NADP+ + H2O <=> 2-Oxoglutarate + Ammonia + NADPH + H+ (R00248, EC 1.4.1.4). Catalysed by glutamate dehydrogenase (NADP+): gdhA (CPEL_1399).
  CO2 => HCO3-. HCO3- + H+ <=> CO2 + H2O (R10092, EC 4.2.1.1). Catalysed by carbonic anhydrase: cynT (CPEL_1602); carbonic anhydrase: cah (CPEL_1612).
  2-Nitropropane => Nitrite. Ethylnitronate + Oxygen + Reduced FMN <=> Acetaldehyde + Nitrite + FMN + H2O (R00025, EC 1.13.12.16). Catalysed by nitronate monooxygenase: npd (CPEL_0686).
  Nitrile => Ammonia. Nitrile + 2 H2O <=> Carboxylate + Ammonia (R00540, EC 3.5.5.1). Catalysed by nitrilase: CPEL_1267.

[Modules complete in this genome]
  Dissimilatory nitrate reduction, nitrate => ammonia (M00530)
